Organism: Citrobacter koseri ATCC BAA-895. Proteins placed by automatic annotation (unreviewed entries).

Other members. Genes: CKO_01293 (A8AG20), CKO_04789 (A8AQS1)

Pathway: nitrate reduction (assimilation) (nitrogen metabolism) in Citrobacter koseri ATCC BAA-895.
